Organism: Spinacia oleracea
Source: PlantRegMap (part 2 of 3)
Method: promoter scan with the factor's binding motif, no further support

Genes with the motif in their promoter, continued:
Sp_137270_redw, Sp_137320_zint, Sp_137361z5254, Sp_137361z5256, Sp_137420_rxmt, Sp_137490_zcdn, Sp_137570_zhih, Sp_137571z5261, Sp_137731z5264, Sp_137750_pqom, Sp_137920_nxio, Sp_138000_xtnq, Sp_138210_mznw, Sp_138211z5281, Sp_138280_fsxd, Sp_138330_kyfg, Sp_138360_nmcu, Sp_138700_rzmf, Sp_138780_caur, Sp_138820_hcik, Sp_138910_hxct, Sp_138920_snhz, Sp_139070_ezry, Sp_139080_gwju, Sp_139320_mmts,
Sp_139331z5329, Sp_139341z5331, Sp_139460_mfma, Sp_139480_opwz, Sp_139521z5335, Sp_139601z5338, Sp_139800_qaxr, Sp_139811z5343, Sp_139811z5344, Sp_139811z5345, Sp_139811z5346, Sp_139811z5352, Sp_139811z5355, Sp_139830_zmqh, Sp_139980_ffgr, Sp_140120_arys, Sp_140230_deym, Sp_140370_wuxw, Sp_140461z5408, Sp_140821z5425, Sp_140900_hiso, Sp_140911z5429, Sp_140911z5430, Sp_141081z5436, Sp_141130_gept,
Sp_141140_jepf, Sp_141160_urtg, Sp_141180_yzkx, Sp_141200_kpwp, Sp_141211z5444, Sp_141391z5452, Sp_141410_ptsp, Sp_141490_fukt, Sp_141540_ypaz, Sp_141541z5455, Sp_141730_smkp, Sp_141750_uetr, Sp_141840_ofkn, Sp_141870_mxid, Sp_142060_eryj, Sp_142230_hihk, Sp_142290_iiea, Sp_142301z5481, Sp_142380_haxk, Sp_142461z5484, Sp_142470_mdzt, Sp_142830_cdpz, Sp_142850_tiiy, Sp_142870_nomu, Sp_142960_trcg,
Sp_143000_jpfy, Sp_143010_adws, Sp_143071z5511, Sp_143381z5529, Sp_143450_awpy, Sp_143530_sxae, Sp_143540_gccf, Sp_143751z5549, Sp_143900_sark, Sp_144130_gmzy, Sp_144290_xgmr, Sp_144311z5577, Sp_144361z5585, Sp_144780_zeki, Sp_144880_yhud, Sp_144881z5611, Sp_145380_jjxy, Sp_145411z5640, Sp_145621z5647, Sp_145770_caao, Sp_145780_wrgn, Sp_145800_yyir, Sp_145820_yupu, Sp_145861z5668, Sp_145900_natm,
Sp_145920_fotd, Sp_145981z5670, Sp_145990_ocft, Sp_146150_zkdp, Sp_146380_sttk, Sp_146400_pztt, Sp_146460_tdkm, Sp_146661z5704, Sp_146970_yukj, Sp_147061z5729, Sp_147100_oceg, Sp_147150_ehsq, Sp_147250_fpxr, Sp_147260_ueqd, Sp_147301z5739, Sp_147371z5743, Sp_147381z5744, Sp_147400_fpsr, Sp_147420_htfh, Sp_147600_myea, Sp_147710_caar, Sp_147810_efda, Sp_147820_pwmt, Sp_147830_pjid, Sp_148040_qqkw,
Sp_148100_ztwg, Sp_148130_hwqw, Sp_148131z5769, Sp_148140_iayi, Sp_148270_soxi, Sp_148410_oqmg, Sp_148411z5789, Sp_148411z5790, Sp_148411z5799, Sp_148411z5801, Sp_148411z5803, Sp_148411z5804, Sp_148411z5807, Sp_148411z5808, Sp_148411z5809, Sp_148411z5810, Sp_148411z5811, Sp_148411z5812, Sp_148411z5813, Sp_148430_tqjw, Sp_148520_mrgi, Sp_148590_gofh, Sp_148600_qtyy, Sp_148660_gecg, Sp_148670_rpuo,
Sp_148690_xaog, Sp_148830_ukca, Sp_149140_cwds, Sp_149370_pzaq, Sp_149380_imeq, Sp_149390_nywk, Sp_149590_ayst, Sp_149610_swsu, Sp_149621z5876, Sp_149680_ahwk, Sp_149690_aoya, Sp_149740_mimh, Sp_149780_cygr, Sp_149840_kddk, Sp_149850_qotm, Sp_149900_angr, Sp_149940_zrou, Sp_150031z5899, Sp_150081z5901, Sp_150200_gxps, Sp_150590_jesg, Sp_150610_iwud, Sp_150810_jmto, Sp_151000_quhj, Sp_151030_mcfn,
Sp_151031z5941, Sp_151341z5952, Sp_151801z5985, Sp_151801z5986, Sp_151801z5987, Sp_151801z5989, Sp_151801z5990, Sp_151801z5991, Sp_151990_chpm, Sp_152011z5995, Sp_152011z5997, Sp_152040_tcyr, Sp_152080_fohz, Sp_152230_cmxt, Sp_152351z6016, Sp_152460_apwm, Sp_153001z6038, Sp_153021z6044, Sp_153070_qwdp, Sp_153170_cpzc, Sp_153180_ezio, Sp_153190_fwtz, Sp_153370_kfez, Sp_153380_yixq, Sp_153440_kdst,
Sp_153480_qkxk, Sp_153600_cpgi, Sp_153620_ymmj, Sp_153760_kkwz, Sp_154170_nywa, Sp_154380_osza, Sp_154440_srtz, Sp_154450_pjhm, Sp_154491z6115, Sp_154730_oyuy, Sp_154740_sycp, Sp_154811z6122, Sp_154841z6128, Sp_154841z6129, Sp_154841z6130, Sp_154841z6131, Sp_154841z6133, Sp_154841z6138, Sp_154841z6140, Sp_154841z6141, Sp_154841z6142, Sp_154841z6143, Sp_154841z6158, Sp_154841z6159, Sp_154841z6160,
Sp_154841z6161, Sp_154841z6165, Sp_154851z6170, Sp_155111z6178, Sp_155181z6184, Sp_155190_zhtt, Sp_155270_iufk, Sp_155330_rqps, Sp_155480_iagh, Sp_155531z6204, Sp_155561z6206, Sp_155590_ucgq, Sp_155620_oaui, Sp_155630_zftr, Sp_155780_nyks, Sp_156101z6236, Sp_156101z6237, Sp_156101z6240, Sp_156101z6243, Sp_156101z6249, Sp_156101z6250, Sp_156101z6253, Sp_156101z6254, Sp_156101z6255, Sp_156101z6256,
Sp_156101z6257, Sp_156101z6261, Sp_156101z6263, Sp_156101z6264, Sp_156101z6265, Sp_156101z6266, Sp_156101z6273, Sp_156101z6274, Sp_156101z6275, Sp_156350_gpxp, Sp_156540_gwyi, Sp_156681z6294, Sp_156771z6298, Sp_156870_znkc, Sp_156980_tkfj, Sp_157030_qagh, Sp_157040_pzdo, Sp_157060_qjtp, Sp_157120_dufx, Sp_157161z6322, Sp_157341z6336, Sp_157341z6337, Sp_157341z6338, Sp_157341z6339, Sp_157341z6341,
Sp_157341z6343, Sp_157341z6344, Sp_157341z6346, Sp_157350_hukt, Sp_157351z6347, Sp_157351z6348, Sp_157351z6349, Sp_157351z6352, Sp_157351z6353, Sp_157351z6354, Sp_157351z6355, Sp_157351z6356, Sp_157351z6357, Sp_157360_pkxn, Sp_157361z6358, Sp_157361z6362, Sp_157361z6363, Sp_157361z6366, Sp_157361z6368, Sp_157361z6369, Sp_157361z6371, Sp_157361z6372, Sp_157361z6375, Sp_157361z6376, Sp_157361z6378,
Sp_157361z6379, Sp_157361z6380, Sp_157361z6381, Sp_157361z6382, Sp_157361z6383, Sp_157361z6384, Sp_157361z6385, Sp_157361z6386, Sp_157361z6389, Sp_157361z6390, Sp_157540_unnj, Sp_157850_zoux, Sp_157910_nwto, Sp_158260_wkku, Sp_158310_zffm, Sp_158400_jtmy, Sp_158470_ayrd, Sp_158591z6446, Sp_158640_wsok, Sp_158710_qpzz, Sp_158811z6454, Sp_158811z6458, Sp_158811z6459, Sp_158811z6460, Sp_158811z6465,
Sp_158811z6469, Sp_158811z6475, Sp_158811z6477, Sp_158811z6482, Sp_158811z6495, Sp_158811z6498, Sp_158811z6502, Sp_158811z6503, Sp_158811z6504, Sp_158920_xttu, Sp_158961z6520, Sp_159170_zgmm, Sp_159180_fpcn, Sp_159221z6531, Sp_159320_cxoq, Sp_159721z6553, Sp_159941z6569, Sp_160341z6594, Sp_160381z6599, Sp_160591z6612, Sp_160711z6624, Sp_160721z6625, Sp_160900_eqah, Sp_160931z6635, Sp_161061z6639,
Sp_161311z6649, Sp_161550_iucq, Sp_161651z6664, Sp_161660_zqgd, Sp_161680_twzc, Sp_162400_ydym, Sp_162460_epug, Sp_162480_epto, Sp_162540_gcze, Sp_162670_hzuh, Sp_162671z6703, Sp_162730_dyzp, Sp_162731z6707, Sp_162840_gkqt, Sp_162901z6719, Sp_162960_ieoz, Sp_162971z6730, Sp_163020_ccys, Sp_163120_ojwn, Sp_163320_dafh, Sp_163330_ptsq, Sp_163350_qyiu, Sp_163381z6753, Sp_163430_djgj, Sp_163440_fyrr,
Sp_163530_soak, Sp_163811z6785, Sp_163811z6786, Sp_163811z6787, Sp_163811z6788, Sp_163811z6789, Sp_163811z6792, Sp_163811z6793, Sp_163811z6794, Sp_163811z6795, Sp_163811z6796, Sp_163811z6797, Sp_163811z6798, Sp_163811z6799, Sp_163811z6800, Sp_163811z6808, Sp_163811z6810, Sp_163811z6815, Sp_163811z6816, Sp_163811z6817, Sp_163811z6818, Sp_163811z6822, Sp_163811z6823, Sp_163811z6825, Sp_163811z6826,
Sp_163811z6827, Sp_163811z6829, Sp_163960_hucy, Sp_164060_uses, Sp_164150_gjgp, Sp_164160_sxzp, Sp_164281z6867, Sp_164281z6869, Sp_164281z6872, Sp_164281z6874, Sp_164281z6875, Sp_164281z6878, Sp_164281z6882, Sp_164281z6885, Sp_164281z6886, Sp_164281z6888, Sp_164281z6889, Sp_164281z6892, Sp_164281z6895, Sp_164281z6896, Sp_164290_ioqd, Sp_164291z6899, Sp_164291z6900, Sp_164291z6903, Sp_164291z6904,
Sp_164291z6905, Sp_164291z6906, Sp_164291z6907, Sp_164291z6910, Sp_164291z6915, Sp_164291z6917, Sp_164291z6919, Sp_164291z6920, Sp_164291z6921, Sp_164291z6922, Sp_164291z6924, Sp_164291z6925, Sp_164291z6927, Sp_164291z6929, Sp_164291z6930, Sp_164291z6934, Sp_164291z6935, Sp_164300_rugz, Sp_164301z6937, Sp_164301z6942, Sp_164301z6943, Sp_164301z6946, Sp_164301z6948, Sp_164301z6949, Sp_164301z6950,
Sp_164301z6951, Sp_164301z6952, Sp_164301z6953, Sp_164301z6954, Sp_164301z6955, Sp_164301z6957, Sp_164301z6960, Sp_164301z6962, Sp_164301z6969, Sp_164301z6971, Sp_164390_xyuj, Sp_164411z6978, Sp_164771z6993, Sp_164781z7000, Sp_164781z7004, Sp_164781z7007, Sp_164781z7009, Sp_164781z7010, Sp_164781z7011, Sp_164781z7013, Sp_164781z7014, Sp_164781z7017, Sp_164781z7018, Sp_164781z7019, Sp_164781z7020,
Sp_164781z7022, Sp_164781z7024, Sp_164781z7025, Sp_164781z7026, Sp_164781z7027, Sp_164781z7028, Sp_164791z7033, Sp_164791z7034, Sp_164791z7038, Sp_164801z7040, Sp_164801z7041, Sp_164801z7042, Sp_164801z7043, Sp_164801z7044, Sp_164801z7045, Sp_164801z7046, Sp_164801z7047, Sp_164801z7048, Sp_164801z7049, Sp_164801z7050, Sp_164801z7053, Sp_164801z7054, Sp_164801z7055, Sp_164801z7056, Sp_164801z7057,
Sp_164801z7058, Sp_164801z7060, Sp_164801z7061, Sp_164801z7063, Sp_164801z7065, Sp_164801z7066, Sp_164801z7067, Sp_164801z7072, Sp_164801z7074, Sp_164801z7075, Sp_164801z7076, Sp_164801z7078, Sp_164801z7085, Sp_164801z7087, Sp_164801z7088, Sp_164801z7091, Sp_164801z7095, Sp_164801z7096, Sp_164801z7097, Sp_164801z7098, Sp_164801z7099, Sp_164801z7100, Sp_164801z7101, Sp_164801z7103, Sp_164801z7106,
Sp_164801z7107, Sp_164801z7108, Sp_164801z7109, Sp_164801z7110, Sp_164801z7113, Sp_164801z7114, Sp_164801z7115, Sp_164801z7116, Sp_164801z7117, Sp_164801z7118, Sp_164801z7119, Sp_164801z7123, Sp_164801z7125, Sp_164801z7128, Sp_164801z7129, Sp_164801z7130, Sp_164801z7131, Sp_164920_emoj, Sp_165300_igti, Sp_165311z7166, Sp_165390_zaew, Sp_165720_otsh, Sp_165841z7188, Sp_165841z7189, Sp_165841z7192,
Sp_165841z7194, Sp_165850_qjux, Sp_165851z7196, Sp_165851z7197, Sp_165851z7199, Sp_165851z7200, Sp_165851z7202, Sp_165851z7203, Sp_165851z7204, Sp_165851z7205, Sp_165851z7206, Sp_165851z7207, Sp_165851z7210, Sp_165851z7211, Sp_165851z7212, Sp_165851z7213, Sp_165851z7214, Sp_165851z7216, Sp_165851z7220, Sp_165870_rfnd, Sp_165901z7223, Sp_166171z7241, Sp_166171z7242, Sp_166201z7245, Sp_166321z7254,
Sp_166571z7272, Sp_166641z7279, Sp_166701z7280, Sp_166790_goce, Sp_166830_tofk, Sp_166870_psxu, Sp_167030_ccom, Sp_167140_hsqd, Sp_167161z7297, Sp_167261z7298, Sp_167261z7303, Sp_167270_mtyp, Sp_167271z7318, Sp_167271z7319, Sp_167271z7323, Sp_167271z7324, Sp_167271z7325, Sp_167271z7328, Sp_167271z7329, Sp_167271z7330, Sp_167271z7332, Sp_167271z7333, Sp_167271z7335, Sp_167350_oeux, Sp_167411z7344,
Sp_167540_nhuc, Sp_167780_haik, Sp_168380_ndzr, Sp_168390_nkxx, Sp_168410_zhxn, Sp_168550_osxd, Sp_168610_ynpz, Sp_168900_zjjg, Sp_169030_zxyr, Sp_169040_hhjy, Sp_169260_jaof, Sp_169270_jhmt, Sp_169280_chng, Sp_169340_gtah, Sp_169610_zwpj, Sp_169771z7450, Sp_169791z7455, Sp_169901z7462, Sp_170021z7472, Sp_170031z7474, Sp_170380_yhas, Sp_170770_tdhd, Sp_170950_hymg, Sp_170960_fnqi, Sp_171060_mnxd,
Sp_171121z7510, Sp_171291z7524, Sp_171291z7525, Sp_171291z7526, Sp_171291z7527, Sp_171291z7528, Sp_171291z7532, Sp_171291z7533, Sp_171291z7536, Sp_171291z7539, Sp_171291z7541, Sp_171291z7542, Sp_171291z7544, Sp_171301z7549, Sp_171301z7550, Sp_171301z7551, Sp_171301z7552, Sp_171301z7553, Sp_171301z7559, Sp_171301z7561, Sp_171301z7563, Sp_171301z7565, Sp_171301z7566, Sp_171301z7567, Sp_171321z7571,
Sp_171370_xsqw, Sp_171471z7582, Sp_171481z7585, Sp_171501z7588, Sp_171501z7590, Sp_171501z7591, Sp_171501z7592, Sp_171501z7593, Sp_171501z7597, Sp_171501z7598, Sp_171501z7599, Sp_171501z7600, Sp_171501z7602, Sp_171501z7606, Sp_171641z7612, Sp_171641z7613, Sp_171650_acyw, Sp_171651z7617, Sp_171651z7618, Sp_171651z7627, Sp_171651z7629, Sp_171651z7630, Sp_171651z7631, Sp_171651z7632, Sp_171651z7635,
Sp_171651z7636, Sp_171651z7637, Sp_171651z7638, Sp_171651z7640, Sp_171651z7641, Sp_171651z7642, Sp_171651z7647, Sp_171651z7649, Sp_171651z7650, Sp_171651z7651, Sp_171651z7652, Sp_171651z7653, Sp_171651z7654, Sp_171651z7655, Sp_171651z7656, Sp_171760_xdak, Sp_171780_sxmn, Sp_171781z7667, Sp_171811z7673, Sp_171821z7676, Sp_171821z7677, Sp_171821z7678, Sp_171910_inaf, Sp_172121z7693, Sp_172211z7699,
Sp_172240_xagw, Sp_172260_ueis, Sp_172360_cszh, Sp_172570_toge, Sp_172811z7738, Sp_172911z7744, Sp_172951z7749, Sp_173030_cchg, Sp_173070_xrri, Sp_173110_eqfa, Sp_173140_hyqm, Sp_173180_nrsk, Sp_173220_qxoi, Sp_173440_noph, Sp_173460_ujyt, Sp_173461z7778, Sp_173490_ijks, Sp_173561z7790, Sp_173750_ixxo, Sp_173921z7813, Sp_174010_tsyx, Sp_174021z7824, Sp_174021z7826, Sp_174021z7828, Sp_174021z7830,
Sp_174021z7836, Sp_174021z7837, Sp_174021z7842, Sp_174021z7843, Sp_174021z7844, Sp_174021z7845, Sp_174021z7846, Sp_174021z7849, Sp_174021z7850, Sp_174021z7851, Sp_174021z7853, Sp_174021z7857, Sp_174021z7862, Sp_174021z7864, Sp_174021z7865, Sp_174031z7868, Sp_174130_snxh, Sp_174230_idom, Sp_174370_qftm, Sp_174461z7899, Sp_174490_dgxn, Sp_174550_xkie, Sp_174801z7921, Sp_174810_cpww, Sp_174841z7927,
Sp_174881z7933, Sp_174890_kiax, Sp_174970_yypf, Sp_175011z7944, Sp_175130_zkyx, Sp_175150_xara, Sp_175250_zfot, Sp_175270_fqyt, Sp_175420_ayyz, Sp_175600_npox, Sp_175941z7984, Sp_176041z7996, Sp_176041z7997, Sp_176041z7998, Sp_176041z8000, Sp_176041z8001, Sp_176041z8002, Sp_176041z8005, Sp_176041z8006, Sp_176041z8010, Sp_176041z8011, Sp_176440_onxp, Sp_176490_raht, Sp_176820_rife, Sp_176931z8065,
Sp_177100_gthh, Sp_177140_fxna, Sp_177320_psma, Sp_177651z8096, Sp_177680_iqhe, Sp_177971z8119, Sp_177990_aopn, Sp_178041z8123, Sp_178060_zjxj, Sp_178200_ceim, Sp_178251z8142, Sp_178500_okao, Sp_178520_pyyn, Sp_178571z8154, Sp_178580_odqn, Sp_178711z8161, Sp_178720_yexn, Sp_178840_tinf, Sp_179220_ofso, Sp_179340_judq, Sp_179410_igia, Sp_179411z8190, Sp_179411z8193, Sp_179411z8194, Sp_179411z8195,
Sp_179411z8196, Sp_179411z8197, Sp_179411z8198, Sp_179411z8199, Sp_179411z8200, Sp_179411z8202, Sp_179411z8204, Sp_179411z8205, Sp_179411z8206, Sp_179411z8207, Sp_179411z8208, Sp_179411z8210, Sp_179461z8217, Sp_179461z8218, Sp_179530_qgpz, Sp_179800_izar, Sp_179850_usox, Sp_179871z8249, Sp_180011z8257, Sp_180011z8258, Sp_180011z8259, Sp_180011z8263, Sp_180011z8265, Sp_180011z8267, Sp_180011z8271,
Sp_180011z8272, Sp_180011z8278, Sp_180120_fwfs, Sp_180171z8282, Sp_180171z8285, Sp_180171z8286, Sp_180171z8287, Sp_180181z8293, Sp_180181z8295, Sp_180181z8297, Sp_180181z8298, Sp_180181z8299, Sp_180181z8300, Sp_180181z8301, Sp_180181z8302, Sp_180181z8303, Sp_180181z8304, Sp_180181z8305, Sp_180181z8306, Sp_180420_ewnq, Sp_180650_hzxu, Sp_180660_wrjg, Sp_180671z8342, Sp_180671z8343, Sp_180671z8348,
Sp_180671z8353, Sp_180671z8355, Sp_180671z8357, Sp_180671z8358, Sp_180671z8360, Sp_180671z8364, Sp_180671z8366, Sp_180671z8368, Sp_180671z8369, Sp_180671z8370, Sp_180671z8374, Sp_180680_fqif, Sp_180681z8375, Sp_180681z8376, Sp_180681z8377, Sp_180730_tnsu, Sp_180740_resy, Sp_181000_ysop, Sp_181320_uqrf, Sp_181351z8422, Sp_181430_ukog, Sp_181450_mmqo, Sp_181500_qkyn, Sp_181560_xpxz, Sp_181610_txks,
Sp_181660_ndah, Sp_181710_rmmi, Sp_181711z8452, Sp_181730_duce, Sp_181861z8464, Sp_181921z8472, Sp_181981z8483, Sp_181981z8486, Sp_181981z8489, Sp_181981z8491, Sp_181981z8492, Sp_181981z8493, Sp_182081z8498, Sp_182081z8499, Sp_182081z8500, Sp_182090_zcnh, Sp_182091z8504, Sp_182121z8511, Sp_182220_jxzj, Sp_182340_oedc, Sp_182511z8537, Sp_182680_dmom, Sp_182730_xmgx, Sp_183111z8572, Sp_183131z8582,
Sp_183131z8587, Sp_183131z8588, Sp_183131z8590, Sp_183131z8591, Sp_183131z8593, Sp_183131z8597, Sp_183131z8598, Sp_183131z8600, Sp_183131z8601, Sp_183131z8602, Sp_183131z8605, Sp_183131z8606, Sp_183131z8608, Sp_183131z8609, Sp_183131z8612, Sp_183131z8613, Sp_183131z8615, Sp_183131z8616, Sp_183131z8617, Sp_183131z8620, Sp_183131z8621, Sp_183131z8623, Sp_183151z8639, Sp_183151z8642, Sp_183151z8643,
Sp_183151z8644, Sp_183211z8669, Sp_183251z8678, Sp_183501z8711, Sp_183561z8715, Sp_183760_fsoz, Sp_183800_utcg, Sp_183910_ezhk, Sp_183911z8729, Sp_183911z8736, Sp_183911z8737, Sp_183911z8738, Sp_183930_zory, Sp_183980_psck, Sp_183981z8747, Sp_183981z8748, Sp_183981z8749, Sp_183981z8751, Sp_183981z8752, Sp_183981z8753, Sp_183981z8754, Sp_183981z8756, Sp_183981z8757, Sp_183981z8758, Sp_183981z8759,
Sp_183981z8760, Sp_183981z8761, Sp_183990_cxey, Sp_183991z8766, Sp_183991z8767, Sp_184000_eoxe, Sp_184001z8769, Sp_184001z8771, Sp_184001z8778, Sp_184001z8779, Sp_184001z8781, Sp_184001z8782, Sp_184001z8784, Sp_184001z8785, Sp_184001z8786, Sp_184001z8789, Sp_184001z8790, Sp_184001z8791, Sp_184001z8792, Sp_184001z8793, Sp_184010_kygh, Sp_184011z8798, Sp_184011z8799, Sp_184011z8801, Sp_184011z8802,
Sp_184011z8803, Sp_184011z8804, Sp_184011z8809, Sp_184011z8812, Sp_184051z8822, Sp_184110_nunm, Sp_184121z8839, Sp_184121z8840, Sp_184121z8841, Sp_184121z8842, Sp_184121z8845, Sp_184121z8847, Sp_184121z8851, Sp_184121z8852, Sp_184121z8853, Sp_184121z8854, Sp_184121z8857, Sp_184121z8858, Sp_184121z8865, Sp_184121z8866, Sp_184121z8867, Sp_184121z8868, Sp_184121z8869, Sp_184121z8870, Sp_184121z8871,
Sp_184121z8872, Sp_184131z8873, Sp_184141z8875, Sp_184141z8876, Sp_184141z8877, Sp_184141z8879, Sp_184141z8880, Sp_184141z8881, Sp_184141z8882, Sp_184141z8883, Sp_184141z8885, Sp_184141z8887, Sp_184141z8888, Sp_184141z8889, Sp_184141z8891, Sp_184281z8897, Sp_184361z8907, Sp_184440_zjec, Sp_184460_euyc, Sp_184670_ygsh, Sp_184801z8934, Sp_184850_wpwm, Sp_184871z8939, Sp_185001z8946, Sp_185010_mgcx,
Sp_185030_irxh, Sp_185290_uxiz, Sp_185320_dhph, Sp_185480_hyye, Sp_185490_zyff, Sp_185540_fmxc, Sp_185780_mquj, Sp_185781z8999, Sp_185791z9000, Sp_185850_krch, Sp_185870_qqeu, Sp_185980_gurn, Sp_186130_dyxo, Sp_186321z9043, Sp_186480_ipmh, Sp_186830_eigd, Sp_186950_uzmo, Sp_187020_oxmk, Sp_187071z9116, Sp_187071z9120, Sp_187071z9125, Sp_187361z9151, Sp_187490_yzoy, Sp_187510_memx, Sp_187660_iipq,
Sp_187690_iykj, Sp_187741z9165, Sp_187940_jtki, Sp_187941z9181, Sp_187941z9182, Sp_187941z9184, Sp_187941z9185, Sp_187941z9186, Sp_187941z9188, Sp_187941z9192, Sp_187951z9197, Sp_187951z9199, Sp_187951z9213, Sp_187951z9214, Sp_187951z9216, Sp_187951z9218, Sp_187961z9220, Sp_187961z9231, Sp_188050_cydp, Sp_188110_pffs, Sp_188150_kjqc, Sp_188170_jjoh, Sp_188200_toqf, Sp_188300_ypmy, Sp_188350_xpkx,
Sp_188501z9267, Sp_188520_curt, Sp_188600_smdm, Sp_188691z9291, Sp_188730_yfoo, Sp_188771z9301, Sp_188791z9311, Sp_188871z9337, Sp_189020_mron, Sp_189211z9369, Sp_189281z9385, Sp_189281z9386, Sp_189281z9393, Sp_189301z9399, Sp_189320_kxfa, Sp_189450_znzt, Sp_189631z9423, Sp_189721z9434, Sp_189721z9435, Sp_189721z9439, Sp_189721z9441, Sp_189721z9449, Sp_189721z9458, Sp_189721z9460, Sp_189721z9462,
Sp_189721z9463, Sp_189721z9465, Sp_189721z9471, Sp_189721z9472, Sp_189721z9473, Sp_189731z9475, Sp_189731z9476, Sp_189731z9478, Sp_189731z9482, Sp_189731z9483, Sp_189731z9484, Sp_189731z9487, Sp_189731z9492, Sp_189731z9495, Sp_189731z9496, Sp_189731z9497, Sp_189731z9498, Sp_189731z9502, Sp_189731z9505, Sp_189731z9508, Sp_189821z9519, Sp_189821z9521, Sp_189821z9531, Sp_189821z9534, Sp_189821z9536,
Sp_189821z9539, Sp_189921z9550, Sp_190051z9557, Sp_190171z9565, Sp_190340_jhfd, Sp_190341z9584, Sp_190341z9588, Sp_190341z9589, Sp_190351z9594, Sp_190351z9602, Sp_190351z9603, Sp_190351z9605, Sp_190351z9606, Sp_190351z9608, Sp_190361z9615, Sp_190361z9617, Sp_190361z9619, Sp_190361z9623, Sp_190361z9624, Sp_190361z9629, Sp_190361z9633, Sp_190361z9634, Sp_190361z9636, Sp_190371z9644, Sp_190461z9653,
Sp_190511z9656, Sp_190720_qpsu, Sp_190831z9686, Sp_190890_sjfq, Sp_190920_keaa, Sp_190980_dqjo, Sp_191250_sucp, Sp_191301z9718, Sp_191420_fhdo, Sp_191481z9729, Sp_191730_pnay, Sp_191821z9759, Sp_191930_rtss, Sp_192241z9782, Sp_192250_ucnp, Sp_192381z9794, Sp_192420_gfqd, Sp_192441z9808, Sp_192441z9809, Sp_192441z9810, Sp_192441z9811, Sp_192441z9812, Sp_192441z9813, Sp_192441z9818, Sp_192441z9820,
Sp_192441z9821, Sp_192441z9822, Sp_192441z9823, Sp_192441z9834, Sp_192450_speq, Sp_192451z9835, Sp_192461z9836, Sp_192461z9837, Sp_192461z9839, Sp_192461z9840, Sp_192461z9841, Sp_192461z9842, Sp_192461z9843, Sp_192461z9845, Sp_192461z9847, Sp_192461z9848, Sp_192461z9849, Sp_192461z9851, Sp_192461z9852, Sp_192471z9856, Sp_192471z9862, Sp_192471z9865, Sp_192471z9866, Sp_192471z9867, Sp_192471z9869,
Sp_192471z9870, Sp_192471z9875, Sp_192471z9877, Sp_192471z9882, Sp_192471z9883, Sp_192480_ahxx, Sp_192481z9884, Sp_192481z9885, Sp_192481z9886, Sp_192481z9891, Sp_192481z9893, Sp_192481z9896, Sp_192481z9897, Sp_192481z9901, Sp_192481z9903, Sp_192530_afpp, Sp_192661z9923, Sp_192760_ipzu, Sp_192820_yzuj, Sp_192871z9938, Sp_192891z9939, Sp_193080_qfpo, Sp_193091z9949, Sp_193351z9974, Sp_193390_qjyj,
Sp_193591z9986, Sp_193600_ydow, Sp_193781z10000, Sp_193781z10003, Sp_193781z10004, Sp_193781z10008, Sp_193781z10013, Sp_193781z10014, Sp_193781z10016, Sp_193781z10021, Sp_193781z10022, Sp_193781z9993, Sp_193781z9999, Sp_193801z10030, Sp_193801z10031, Sp_193801z10032, Sp_193801z10035, Sp_193801z10036, Sp_193810_dkjg, Sp_193911z10044, Sp_194171z10060, Sp_194190_hxqe, Sp_194220_jnnp, Sp_194241z10063, Sp_194300_miud,
Sp_194421z10073, Sp_194510_tznd, Sp_194601z10085, Sp_194660_ejtp, Sp_194801z10114, Sp_194801z10115, Sp_194801z10117, Sp_194801z10120, Sp_194801z10122, Sp_194801z10124, Sp_194801z10125, Sp_194801z10126, Sp_194801z10131, Sp_194801z10134, Sp_194801z10135, Sp_194801z10137, Sp_194801z10138, Sp_194801z10139, Sp_194801z10140, Sp_194810_pnup, Sp_194811z10141, Sp_194811z10142, Sp_194920_iafn, Sp_195021z10163, Sp_195090_hckf,
Sp_195140_qztw, Sp_195170_rids, Sp_195221z10180, Sp_195271z10189, Sp_195340_mcpp, Sp_195361z10198, Sp_195501z10206, Sp_195630_ifkk, Sp_195631z10218, Sp_195631z10219, Sp_195631z10220, Sp_195631z10221, Sp_195631z10223, Sp_195631z10224, Sp_195631z10225, Sp_195631z10226, Sp_195631z10227, Sp_195631z10228, Sp_195631z10230, Sp_195631z10231, Sp_195631z10232, Sp_195631z10234, Sp_195631z10236, Sp_195631z10238, Sp_195631z10248,
Sp_195631z10251, Sp_195641z10263, Sp_195641z10266, Sp_195641z10269, Sp_195651z10271, Sp_195651z10272, Sp_195651z10279, Sp_195651z10280, Sp_195651z10281, Sp_195651z10283, Sp_195651z10287, Sp_195811z10312, Sp_195811z10313, Sp_195811z10318, Sp_195811z10320, Sp_195811z10321, Sp_195811z10325, Sp_195811z10326, Sp_195820_kunu, Sp_195990_dxiq, Sp_196100_tjuw, Sp_196131z10347, Sp_196181z10351, Sp_196520_kqef, Sp_196671z10384,
Sp_196701z10390, Sp_196711z10391, Sp_196740_rikn, Sp_196881z10406, Sp_196910_jywu, Sp_197151z10433, Sp_197161z10436, Sp_197170_jfhe, Sp_197180_zzst, Sp_197321z10450, Sp_197321z10451, Sp_197350_ofxy, Sp_197351z10456, Sp_197351z10457, Sp_197351z10458, Sp_197351z10459, Sp_197351z10460, Sp_197351z10463, Sp_197351z10464, Sp_197351z10465, Sp_197351z10468, Sp_197351z10473, Sp_197351z10476, Sp_197351z10477, Sp_197351z10478

Regulon: Sp_134990_htfp targets
